Glycine and Serine Metabolism (SMP0063626, PW064604)

Organism: Mus musculus
Category: Metabolite Pathway / Metabolic

Description:
This pathway describes the synthesis and breakdown of several small amino acids, including glycine, serine, and cysteine. All of these compounds share common intermediates and almost all can be biosynthesized from one another. Serine and glycine are not essential amino acids and can be synthesized from several routes. On the other hand, cysteine is a conditionally essential amino acid, meaning that it can be endogenously synthesized but insufficient quantities may be produced due to certain diseases or conditions. Serine is central to the synthesis and breakdown of the other two amino acids. Serine can be synthesized via glycerate, which can be converted into glycerate 3-phosphate (via glycerate kinase), which in turn is converted into phosphohydroxypyruvate by phosphoglycerate dehydrogenase and then phosphoserine (via phosphoserine transaminase) and finally to serine (via phosphoserine phosphatase). The serine synthesized via this route can be used to create cysteine and glycine through the homocysteine cycle. In the homocysteine cycle, cystathionine beta-synthase catalyzes the condensation of homocysteine and serine to give cystathionine. Cystathionine beta-lyase then converts this double amino acid to cysteine, ammonia, and alpha-ketoglutarate. Glycine is biosynthesized in the body from the amino acid serine. In most organisms, the enzyme serine hydroxymethyltransferase (SHMT) catalyzes this transformation using tetrahydrofolate (THF), leading to methylene THF and glycine. Glycine can be degraded via three pathways. The predominant pathway in animals involves the glycine cleavage system, also known as the glycine decarboxylase complex or GDC. This system is usually triggered in response to high concentrations of glycine. The system is sometimes referred to as glycine synthase when it runs in the reverse direction to produce glycine. The glycine cleavage system consists of four weakly interacting proteins: T, P, L and H-proteins. The glycine cleavage system leads to the degradation of glycine into ammonia and CO2. In the second pathway, glycine is degraded in two steps. The first step in this degradation pathway is the reverse of glycine biosynthesis from serine with serine hydroxymethyltransferase (SHMT). The serine generated via glycine is then converted into pyruvate by the enzyme known as serine dehydratase. In the third route to glycine degradation, glycine is converted into glyoxylate by D-amino acid oxidase. Glyoxylate is then oxidized by hepatic lactate dehydrogenase into oxalate in an NAD+-dependent reaction.

Proteins:
Glutathione reductase, mitochondrial (Gsr, P47791); Serine hydroxymethyltransferase, cytosolic (Shmt1, P50431); S-methylmethionine--homocysteine S-methyltransferase BHMT2 (Bhmt2, Q91WS4); Cystathionine gamma-lyase (Cth, Q8VCN5); Cystathionine beta-synthase (Cbs, Q91WT9); Serine palmitoyltransferase 3 (Sptlc3, Q8BG54); Pyruvate dehydrogenase phosphatase regulatory subunit, mitochondrial (Pdpr, Q7TSQ8); D-3-phosphoglycerate dehydrogenase (Phgdh, Q61753); Phosphoserine aminotransferase (Psat1, Q99K85); Glycine--tRNA ligase (Gars1, Q9CZD3); L-serine dehydratase/L-threonine deaminase (Sds, Q8VBT2); Phosphoserine phosphatase (Psph, Q99LS3); Serine--tRNA ligase, cytoplasmic (Sars1, P26638); Serine--pyruvate aminotransferase, mitochondrial (Agxt, O35423); Guanidinoacetate N-methyltransferase (Gamt, O35969); Glycine amidinotransferase, mitochondrial (Gatm, Q9D964); Aldehyde dehydrogenase family 16 member A1 (Aldh16a1, Q571I9); Serine racemase (Srr, Q9QZX7); Aminomethyltransferase, mitochondrial (Amt, Q8CFA2); Glycine dehydrogenase (decarboxylating), mitochondrial (Gldc, Q91W43)

Metabolites:
(R)-lipoic acid; 2-Ketobutyric acid; 3-Phosphoglyceric acid; 5,10-Methylene-THF; 5-Aminolevulinic acid; 8-[(Aminomethyl)sulfanyl]-6-sulfanyloctanoic acid; Acetyl-CoA; Adenosine diphosphate; Adenosine monophosphate; Adenosine triphosphate; Aminoacetone; Ammonia; Carbon dioxide; Coenzyme A; Creatine; D-Serine; Dihydrolipoate; Dimethylglycine; Formaldehyde; Glyceric acid; Glycine; Glyoxylic acid; Guanidoacetic acid; Homocysteine; Hydrogen peroxide; Hydroxypyruvic acid; L-2-Amino-3-oxobutanoic acid; L-Alanine; L-Arginine; L-Cystathionine; L-Cysteine; L-Glutamic acid; L-Methionine; L-Serine; NAD; NADH; Orotidylic acid; Oxoglutaric acid; Oxygen; Phosphate; Phosphohydroxypyruvic acid; Phosphoserine; Pyrophosphate; Pyruvaldehyde; Pyruvic acid; S-Adenosylhomocysteine; S-Adenosylmethionine; Sarcosine; Succinyl-CoA; Tetrahydrofolic acid; Water; Betaine

Reactions:
1. Adenosine triphosphate + Glyceric acid <=> Adenosine diphosphate + 3-Phosphoglyceric acid; EC 2.7.1.31; in Cytosol
2. NAD + 3-Phosphoglyceric acid <=> NADH + Phosphohydroxypyruvic acid; enzyme: D-3-phosphoglycerate dehydrogenase (Phgdh); EC 1.1.1.95; in Cytosol
3. Phosphohydroxypyruvic acid + L-Glutamic acid <=> Oxoglutaric acid + Phosphoserine; enzyme: Phosphoserine aminotransferase (Psat1); EC 2.6.1.52; in Cytosol
4. Phosphoserine + Water => Phosphate + L-Serine; enzyme: Phosphoserine phosphatase (Psph); EC 3.1.3.3; in Cytosol
5. L-Serine <=> Ammonia + Pyruvic acid; enzyme: L-serine dehydratase/L-threonine deaminase (Srr); in Cytosol
6. L-Serine + Pyruvic acid <=> Hydroxypyruvic acid + L-Alanine; enzyme: Serine--pyruvate aminotransferase (Agxt); in Mitochondrion
7. L-Serine => D-Serine; enzyme: L-serine dehydratase/L-threonine deaminase (Sds); in Cytosol
8. L-Serine + Homocysteine => Water + L-Cystathionine; enzyme: Cystathionine beta-synthase (Cbs); EC 4.2.1.22; in Cytosol
9. L-Cystathionine + Water => L-Cysteine + Ammonia + 2-Ketobutyric acid; enzyme: Cystathionine gamma-lyase (Cth); EC 4.4.1.1; in Cytosol
10. Adenosine triphosphate + L-Serine + L-Seryl-tRNA => Adenosine monophosphate + L-Seryl-tRNA(Ser) + Pyrophosphate; enzyme: Serine--tRNA ligase, cytoplasmic (Sars1); EC 6.1.1.11; in Cytoplasm
11. Betaine + Homocysteine => Dimethylglycine + L-Methionine; enzyme: Betaine--homocysteine S-methyltransferase 1 (Bhmt2); EC 2.1.1.5; in Cytosol
12. Water + Dimethylglycine => Sarcosine + Formaldehyde; enzyme: Pyruvate dehydrogenase phosphatase regulatory subunit, mitochondrial (Pdpr); EC 1.5.8.4; in Mitochondrion
13. Water + Sarcosine => Glycine + Formaldehyde; enzyme: Pyruvate dehydrogenase phosphatase regulatory subunit, mitochondrial (Pdpr); EC 1.5.8.3; in Mitochondrial Matrix
14. Succinyl-CoA + Glycine => Coenzyme A + 5-Aminolevulinic acid; enzyme: Serine palmitoyltransferase 3 (Sptlc3); EC 2.3.1.37; in Mitochondrion
15. Glycine + Pyruvic acid <=> L-Alanine + Glyoxylic acid; enzyme: Serine--pyruvate aminotransferase (Agxt); in Mitochondrion
16. Glycine + L-Arginine <=> Orotidylic acid + Guanidoacetic acid; enzyme: Glycine amidinotransferase, mitochondrial (Gatm); EC 2.1.4.1; in Mitochondrion
17. S-Adenosylhomocysteine + Guanidoacetic acid => Creatine + S-Adenosylmethionine; enzyme: Guanidinoacetate N-methyltransferase (Gamt); EC 2.1.1.2; in Cytosol
18. Glycine + Glycyl-tRNA + Adenosine triphosphate => Adenosine monophosphate + Glycyl-tRNA(Gly) + Pyrophosphate; enzyme: Glycine--tRNA ligase (Gars1); EC 6.1.1.14; in Cytoplasm
19. Acetyl-CoA + Glycine => Coenzyme A + L-2-Amino-3-oxobutanoic acid; enzyme: Serine palmitoyltransferase 3 (Sptlc3); EC 2.3.1.29; in Mitochondrial Matrix
20. L-2-Amino-3-oxobutanoic acid => Carbon dioxide + Aminoacetone; in Mitochondrial Inner Membrane
21. Oxygen + Water + Aminoacetone => Ammonia + Hydrogen peroxide + Pyruvaldehyde; EC 1.4.3.4; in Mitochondrial Outer Membrane
22. NAD + Pyruvaldehyde => Water + Pyruvic acid + NADH; enzyme: Aldehyde dehydrogenase, mitochondrial (Aldh16a1); EC 1.2.1.3; in Mitochondrial Matrix
23. S-Adenosylhomocysteine + Sarcosine <=> Glycine + S-Adenosylmethionine; EC 2.1.1.20; in Cytosol
24. 5,10-Methylene-THF + Glycine + Water <=> L-Serine + Tetrahydrofolic acid; EC 2.1.2.1; in Mitochondrial Matrix
25. Tetrahydrofolic acid + L-Serine <=> Glycine + 5,10-Methylene-THF + Water; enzyme: Serine hydroxymethyltransferase, cytosolic (Shmt1); EC 2.1.2.1; in Cytosol
26. (R)-lipoic acid + Glycine => Carbon dioxide + 8-[(Aminomethyl)sulfanyl]-6-sulfanyloctanoic acid; enzyme: Glycine dehydrogenase [decarboxylating], mitochondrial (Gldc); EC 1.4.4.2; in Mitochondrion
27. 8-[(Aminomethyl)sulfanyl]-6-sulfanyloctanoic acid + Tetrahydrofolic acid => Ammonia + Dihydrolipoate + 5,10-Methylene-THF; enzyme: Aminomethyltransferase, mitochondrial (Amt); EC 2.1.2.10; in Mitochondrion
28. NAD + Dihydrolipoate => (R)-lipoic acid + NADH; enzyme: Glutathione reductase, mitochondrial (Gsr); EC 1.8.1.4; in Mitochondrion

Linked pathways:
Gluconeogenesis (SMP0000128) via 3-Phosphoglyceric acid; Sphingolipid Metabolism (SMP0000034) via L-Serine; Glycolysis (SMP0000040) via 3-Phosphoglyceric acid; Pyruvate Metabolism (SMP0000060) via Pyruvic acid; Cysteine Metabolism (SMP0000013) via L-Cysteine

References:
PMID 19468303, PMID 15489334, PMID 7792602, PMID 7958964, PMID 8058062, PMID 10712613